# D-Amino acid metabolism - Pseudomonas sichuanensis
KEGG pathway psih00470
Organism: Pseudomonas sichuanensis (Prokaryotes > Bacteria > other Gammaproteobacteria > Pseudomonas)
Derived from the reference map by orthology, which does not show that the pathway is active here.
Class: Metabolism > Metabolism of other amino acids

Hydroxyproline degradation, trans-4-hydroxy-L-proline => 2-oxoglutarate (module M00948, complete in this genome):
1. Hydroxyproline <=> cis-4-Hydroxy-D-proline (R03296, EC 5.1.1.8). Catalysed by 4-hydroxyproline epimerase: LOY51_20300.
2. cis-4-Hydroxy-D-proline => 1-Pyrroline-4-hydroxy-2-carboxylate. cis-4-Hydroxy-D-proline + Acceptor <=> 1-Pyrroline-4-hydroxy-2-carboxylate + Reduced acceptor (R11428, EC 1.5.99.-). Catalysed by D-hydroxyproline dehydrogenase: LOY51_20315.
3. 1-Pyrroline-4-hydroxy-2-carboxylate => 2,5-Dioxopentanoate. 1-Pyrroline-4-hydroxy-2-carboxylate + H2O <=> 2,5-Dioxopentanoate + Ammonia (R02280, EC 3.5.4.22). Catalysed by 1-pyrroline-4-hydroxy-2-carboxylate deaminase: LOY51_20305.
4. 2,5-Dioxopentanoate => 2-Oxoglutarate. 2,5-Dioxopentanoate + NADP+ + H2O <=> 2-Oxoglutarate + NADPH + H+ (R00264, EC 1.2.1.26). Catalysed by 2,5-dioxopentanoate dehydrogenase: LOY51_13170, LOY51_14630, LOY51_20310.

Further reactions:
D-Arginine => 5-Guanidino-2-oxopentanoate. D-Arginine + Acceptor + H2O <=> 5-Guanidino-2-oxopentanoate + Ammonia + Reduced acceptor (R11018, EC 1.4.99.6). Catalysed by D-arginine dehydrogenase: LOY51_09610.
L-Arginine <=> D-Arginine (R00567, EC 5.1.1.10). Catalysed by amino-acid racemase: alr (LOY51_15840).
L-Alanine <=> D-Alanine (R00401, EC 5.1.1.1). Catalysed by alanine racemase: alr (LOY51_26230).
D-Alanine => D-Alanyl-D-alanine. ATP + 2 D-Alanine <=> ADP + Orthophosphate + D-Alanyl-D-alanine (R01150, EC 6.3.2.4). Catalysed by D-alanine-D-alanine ligase: LOY51_04980.
D-Alanine => O-D-Alanyl-poly(ribitol phosphate). ATP + D-Alanine + Poly(ribitol phosphate) <=> AMP + Diphosphate + O-D-Alanyl-poly(ribitol phosphate) (R02718, EC 6.1.1.13). Catalysed by D-alanine--poly(phosphoribitol) ligase subunit 1: LOY51_13545; D-alanine--poly(phosphoribitol) ligase subunit 2: LOY51_13540.
L-Aspartate <=> D-Aspartate (R00491, EC 5.1.1.13). Catalysed by aspartate racemase: LOY51_09260, LOY51_10460.
L-Glutamine <=> D-Glutamine (R00579, EC 5.1.1.10). Catalysed by amino-acid racemase: alr.
D-Glutamine => D-Glutamate. D-Glutamine + H2O <=> D-Glutamate + Ammonia (R01579, EC 3.5.1.2, 3.5.1.38). Catalysed by glutaminase: glsB (LOY51_10360); glutamin-(asparagin-)ase: LOY51_17885.
D-Glutamate => UDP-N-acetylmuramoyl-L-alanyl-D-glutamate. ATP + UDP-N-acetylmuramoyl-L-alanine + D-Glutamate <=> ADP + Orthophosphate + UDP-N-acetylmuramoyl-L-alanyl-D-glutamate (R02783, EC 6.3.2.9). Catalysed by UDP-N-acetylmuramoylalanine--D-glutamate ligase: murD (LOY51_04960).
L-Glutamate <=> D-Glutamate (R00260, EC 5.1.1.3). Catalysed by glutamate racemase: murI (LOY51_22870).
L-Serine <=> D-Serine (R00589, EC 5.1.1.10). Catalysed by amino-acid racemase: alr.
D-Serine <=> Pyruvate. D-Serine <=> Pyruvate + Ammonia (R00221, EC 4.3.1.18). Catalysed by D-serine dehydratase: LOY51_10970.
L-Ornithine <=> D-Ornithine (R00672, EC 5.1.1.10). Catalysed by amino-acid racemase: alr.
D-Phenylalanine => Phenylpyruvate. D-Phenylalanine + H2O + Quinone <=> Phenylpyruvate + Ammonia + Hydroquinone (R01374, EC 1.4.5.1). Catalysed by D-amino-acid dehydrogenase: LOY51_08600, dadA (LOY51_26235).
L-Cysteine <=> D-Cysteine (R00903, EC 5.1.1.10). Catalysed by amino-acid racemase: alr.
LL-2,6-Diaminoheptanedioate <=> meso-2,6-Diaminoheptanedioate (R02735, EC 5.1.1.7). Catalysed by diaminopimelate epimerase: dapF (LOY51_00815).
meso-2,6-Diaminoheptanedioate => L-Lysine. meso-2,6-Diaminoheptanedioate <=> L-Lysine + CO2 (R00451, EC 4.1.1.20). Catalysed by diaminopimelate decarboxylase: lysA (LOY51_00820), lysA (LOY51_18585).
L-Lysine <=> D-Lysine (R00460, EC 5.1.1.10). Catalysed by amino-acid racemase: alr.

Modules complete in this genome:
Hydroxyproline degradation, trans-4-hydroxy-L-proline => 2-oxoglutarate (M00948)
